Organism: Natronorubrum halalkaliphilum. Proteins placed by automatic annotation (unreviewed entries).

Sub-pathway: D-glyceraldehyde 3-phosphate and glycerone phosphate from D-glucose
Step 2 of 4: glucose-6-phosphate isomerase (EC 5.3.1.9). Genes: pgi (GS429_15735, A0A6B0VPB6)
  alpha-D-glucose 6-phosphate = beta-D-fructose 6-phosphate [RHEA:11816]

Sub-pathway: D-glyceraldehyde 3-phosphate from glycerone phosphate
Step 1 of 1: triose-phosphate isomerase (EC 5.3.1.1). Genes: tpiA (GS429_13910, A0A6B0VNQ5)
  D-glyceraldehyde 3-phosphate = dihydroxyacetone phosphate [RHEA:18585]

Sub-pathway: pyruvate from D-glyceraldehyde 3-phosphate
Step 1 of 5: glyceraldehyde-3-phosphate dehydrogenase (phosphorylating) (EC 1.2.1.12); glyceraldehyde-3-phosphate dehydrogenase (NAD(P)(+)) (phosphorylating) (EC 1.2.1.59). Genes: gap (GS429_14610, A0A6B0VPR5)
  D-glyceraldehyde 3-phosphate + phosphate + NAD(+) = (2R)-3-phospho-glyceroyl phosphate + NADH + H(+) [RHEA:10300]
  D-glyceraldehyde 3-phosphate + phosphate + NADP(+) = (2R)-3-phospho-glyceroyl phosphate + NADPH + H(+) [RHEA:10296]
Step 2 of 5: phosphoglycerate kinase (EC 2.7.2.3). Genes: pgk (GS429_09475, A0A6B0VML9), pgk (GS429_19320, A0A6B0VTF6)
  (2R)-3-phosphoglycerate + ATP = (2R)-3-phospho-glyceroyl phosphate + ADP [RHEA:14801]
Step 3 of 5: phosphoglycerate mutase (2,3-diphosphoglycerate-dependent) (EC 5.4.2.11); phosphoglycerate mutase (2,3-diphosphoglycerate-independent) (EC 5.4.2.12). Genes: gpmI (GS429_16360, A0A6B0VS49)
  (2R)-2-phosphoglycerate = (2R)-3-phosphoglycerate [RHEA:15901]
Step 4 of 5: phosphopyruvate hydratase (EC 4.2.1.11). Genes: eno (GS429_12035, A0A6B0VLP6)
  (2R)-2-phosphoglycerate = phosphoenolpyruvate + H2O [RHEA:10164]
Step 5 of 5: pyruvate kinase (EC 2.7.1.40). Genes: pyk (GS429_01920, A0A6B0VIC7)
  pyruvate + ATP = phosphoenolpyruvate + ADP + H(+) [RHEA:18157]

Pathway: glycolysis (carbohydrate degradation) in Natronorubrum halalkaliphilum.
